Lipid metabolism > sphingolipid biosynthesis
Amborella trichopoda, MapMan bin assignment (PLAZA 5.0)

Identifier: 5.4
Parent bin: Lipid metabolism
Child terms with annotated genes: Lipid metabolism > sphingolipid biosynthesis > serine C-palmitoyltransferase complex (3); Lipid metabolism > sphingolipid biosynthesis > delta-8 sphingolipid desaturase (SLD) (1); Lipid metabolism > sphingolipid biosynthesis > sphingolipid fatty acid 2-hydroxylase (FAH) (1); Lipid metabolism > sphingolipid biosynthesis > ceramide glucosyltransferase (GCS) (1); Lipid metabolism > sphingolipid biosynthesis > ceramide kinase (1); Lipid metabolism > sphingolipid biosynthesis > glycosylinositol phosphorylceramide (GIPC) biosynthesis (6); Lipid metabolism > sphingolipid biosynthesis > serine C-palmitoyltransferase regulator (ORM) (2); Lipid metabolism > sphingolipid biosynthesis > ketosphinganine reductase (TSC10) (1); Lipid metabolism > sphingolipid biosynthesis > sphingobase hydroxylase (SBH) (2); Lipid metabolism > sphingolipid biosynthesis > delta-4 sphingolipid desaturase (DSD) (1); Lipid metabolism > sphingolipid biosynthesis > ceramide synthase (LOH) (2); Lipid metabolism > sphingolipid biosynthesis > sphingosine transfer protein (3); Lipid metabolism > sphingolipid biosynthesis > sphingoid long-chain base kinase (1); Lipid metabolism > sphingolipid biosynthesis > sphingoid long-chain base phosphate phosphatase (1)

Lipid metabolism > sphingolipid biosynthesis > serine C-palmitoyltransferase complex (3):
ATR0222G029, ATR0661G050, ATR0733G176

Lipid metabolism > sphingolipid biosynthesis > delta-8 sphingolipid desaturase (SLD) (1):
ATR0584G196

Lipid metabolism > sphingolipid biosynthesis > sphingolipid fatty acid 2-hydroxylase (FAH) (1):
ATR0763G141

Lipid metabolism > sphingolipid biosynthesis > ceramide glucosyltransferase (GCS) (1):
- ATR0681G291

Lipid metabolism > sphingolipid biosynthesis > ceramide kinase (1):
ATR0057G004

Lipid metabolism > sphingolipid biosynthesis > glycosylinositol phosphorylceramide (GIPC) biosynthesis (6):
ATR0618G031 ATR0618G318 ATR0661G209 ATR0665G113 ATR0749G020 ATR0801G001

Lipid metabolism > sphingolipid biosynthesis > serine C-palmitoyltransferase regulator (ORM) (2):
ATR0559G179, ATR0757G216

Lipid metabolism > sphingolipid biosynthesis > ketosphinganine reductase (TSC10) (1):
ATR0626G169

Lipid metabolism > sphingolipid biosynthesis > sphingobase hydroxylase (SBH) (2):
ATR0564G064 ATR0564G170

Lipid metabolism > sphingolipid biosynthesis > delta-4 sphingolipid desaturase (DSD) (1):
ATR0680G322

Lipid metabolism > sphingolipid biosynthesis > ceramide synthase (LOH) (2):
ATR0691G013, ATR1102G047

Lipid metabolism > sphingolipid biosynthesis > sphingosine transfer protein (3):
- ATR0165G009
- ATR0686G237
- ATR0104G016

Lipid metabolism > sphingolipid biosynthesis > sphingoid long-chain base kinase (1):
ATR0810G148

Lipid metabolism > sphingolipid biosynthesis > sphingoid long-chain base phosphate phosphatase (1):
ATR0001G036
